KBase model GCF_000941075.1: Phenylalanine, tyrosine and tryptophan biosynthesis
Organism: Mesomycoplasma dispar
4 reactions.
The model file names no subsystems; reactions are grouped by the subsystem or pathway that their identifiers have in BiGG, VMH, KEGG or MetaCyc, so a group may be only a fragment of its pathway.

1. Phosphoenolpyruvate:D-erythrose-4-phosphate C-(1-carboxyvinyl)transferase (phosphate hydrolysing, 2-carboxy-2-oxoethyl-forming) (rxn01332_c0), EC 2.5.1.54, 4.1.2.15
   H2O + Phosphoenolpyruvate + D-Erythrose4-phosphate => Phosphate + DAHP  (cytosol)
   KEGG R01826

2. 2-Dehydro-3-deoxy-D-arabino-heptonate 7-phosphate phosphate-lyase (cyclyzing) (rxn02212_c0), EC 4.2.3.4
   DAHP => Phosphate + 5-Dehydroquinate  (cytosol)
   KEGG R03083

3. 3-Dehydroquinate hydro-lyase (rxn02213_c0), EC 4.2.1.10
   5-Dehydroquinate => H2O + 3-Dehydroshikimate  (cytosol)
   KEGG R03084

4. 3-Dehydroshikimate hydro-lyase (rxn01188_c0), EC 4.2.1.118
   3-Dehydroshikimate => H2O + Protocatechuate  (cytosol)
   KEGG R01627